Plant reproduction > seed maturation > transcription factor (FUS3)
Chenopodium quinoa, MapMan bin assignment (MapMan store resource 546)

Identifier: 28.6.3
Parent bin: Plant reproduction > seed maturation

Genes assigned to this bin (2):
- aur62037841-ra
- aur62041079-ra
